L-serine biosynthesis in Vreelandella azerica

Class: Amino-acid biosynthesis. Proteins placed by automatic annotation (unreviewed entries).

Sub-pathway: L-serine from 3-phospho-D-glycerate
Step 1 of 3: phosphoglycerate dehydrogenase (EC 1.1.1.95); 2-oxoglutarate reductase (EC 1.1.1.399). Genes: serA (HLB35_14165, A0A7Y3TYN2)
  (2R)-3-phosphoglycerate + NAD(+) = 3-phosphooxypyruvate + NADH + H(+) [RHEA:12641]
  (R)-2-hydroxyglutarate + NAD(+) = 2-oxoglutarate + NADH + H(+) [RHEA:49612]
Step 2 of 3: phosphoserine transaminase (EC 2.6.1.52). Genes: serC (HLB35_03570, A0A7Y3XA79)
  O-phospho-L-serine + 2-oxoglutarate = 3-phosphooxypyruvate + L-glutamate [RHEA:14329]
  4-(phosphooxy)-L-threonine + 2-oxoglutarate = (R)-3-hydroxy-2-oxo-4-phosphooxybutanoate + L-glutamate [RHEA:16573]
Step 3 of 3: phosphoserine phosphatase (EC 3.1.3.3). Genes: serB (HLB35_02165, A0A7Y3TV66)
  O-phospho-L-serine + H2O = L-serine + phosphate [RHEA:21208]
  O-phospho-D-serine + H2O = D-serine + phosphate [RHEA:24873]
